Glycerol degradation via glycerol kinase pathway in Lacibacter cauensis

Class: Polyol metabolism. Proteins placed by automatic annotation (unreviewed entries).

Sub-pathway: sn-glycerol 3-phosphate from glycerol
Step 1 of 1: glycerol kinase (EC 2.7.1.30). Genes: glpK (IQ13_1856, A0A562SRA3)
  glycerol + ATP = sn-glycerol 3-phosphate + ADP + H(+) [RHEA:21644]
